PpGpp biosynthesis in Xenorhabdus nematophila ATCC 19061

Class: Purine metabolism. Proteins placed by automatic annotation (unreviewed entries).

Sub-pathway: ppGpp from GDP
Step 1 of 1: guanosine-3',5'-bis(diphosphate) 3'-diphosphatase (EC 3.1.7.2). Genes: spoT (XNC1_4512, D3VF77)
  guanosine 3',5'-bis(diphosphate) + H2O = GDP + diphosphate + H(+) [RHEA:14253]

Sub-pathway: ppGpp from GTP
Step 2 of 2: guanosine-5'-triphosphate,3'-diphosphate diphosphatase (EC 3.6.1.40). Genes: gpp (XNC1_0379, D3VHW7)
  guanosine 3'-diphosphate 5'-triphosphate + H2O = guanosine 3',5'-bis(diphosphate) + phosphate + H(+) [RHEA:13073]
